phosphatidate metabolism, as a signaling molecule

Organism: Ricinus communis
Source: CastorbeanCyc enzyme list, placed on PMN pathways by enzyme name (computationally predicted pathway/genome database)

Reaction steps:
1. a 1,2-diacyl-sn-glycerol 3-diphosphate + H2O => a phosphatidate + phosphate + H+ (EC 3.6.1.75; RXN-11277)
   enzyme: diacylglycerol pyrophosphate phosphatase, encoded by 29660.T000012, 29660.T000013, 29747.T000032
   follows step 5
2. a 1-phosphatidyl-1D-myo-inositol 4,5-bisphosphate + H2O => a 1,2-diacyl-sn-glycerol + D-myo-inositol (1,4,5)-trisphosphate + H+ (EC 3.1.4.11; 3.1.4.11-RXN)
   enzyme: 1-phosphatidylinositol-4,5-bisphosphate phosphodiesterase, encoded by 28833.T000007, 28833.T000008, 30111.T000003, 29681.T000059, 29681.T000060, 29681.T000061
3. ATP + a 1,2-diacyl-sn-glycerol => H+ + a phosphatidate + ADP (EC 2.7.1.107; DIACYLGLYKIN-RXN)
   enzyme: diacylglycerol kinase, encoded by 47526.T000001, 29983.T000178, 30027.T000027, 30041.T000006, 29620.T000004, 30138.T000176, 30170.T000138, 30174.T000052, 29749.T000004, 33100.T000001
4. a phosphatidylcholine + H2O => a phosphatidate + choline + H+ (EC 3.1.4.4; PHOSCHOL-RXN)
   enzyme: phosphatidylcholine cholineesterase, encoded by 49501.T000001, 28320.T000068, 28694.T000025, 28725.T000003, 30128.T000330, 29726.T000209, 30170.T000702, 30174.T000339, 30190.T000338, 29784.T000015, 29841.T000111, 29848.T000093, 29848.T000187, 35423.T000001
5. a phosphatidate + ATP <=> a 1,2-diacyl-sn-glycerol 3-diphosphate + ADP (EC 2.7.4; RXN-13336)
   no enzyme is linked to this step in the database
   follows step 1, 3

Genes (33): 29660.T000012, 29660.T000013, 29747.T000032, 28833.T000007, 28833.T000008, 30111.T000003, 29681.T000059, 29681.T000060, 29681.T000061, 47526.T000001, 29983.T000178, 30027.T000027, 30041.T000006, 29620.T000004, 30138.T000176, 30170.T000138, 30174.T000052, 29749.T000004, 33100.T000001, 49501.T000001, 28320.T000068, 28694.T000025, 28725.T000003, 30128.T000330, 29726.T000209, 30170.T000702, 30174.T000339, 30190.T000338, 29784.T000015, 29841.T000111, 29848.T000093, 29848.T000187, 35423.T000001

Identifier: PWY-7039
Synonyms: PA metabolism
Pathway class: Phospholipid Biosynthesis
Evidence in the reference record: computational

Summary (from the reference record of this pathway):
Phosphatidate (PA) is an intermediate in structural lipid biosynthesis (see phospholipid biosynthesis II and triacylglycerol biosynthesis). PA has also emerged as an important second messenger in plants as it was known for animals. In plants, PA is rapidly and transiently generated in response to a number of biotic (pathogens) and abiotic (such as cold and salt stress) stimulates (reviewed in [PMID 16023886]). Using a so-called differential labeling method, it was shown that there are two pathways, the phospholipase C and diacylglycerol kinase pathway (PLC pathway), and the phospholipase D pathway (PLD pathway), that generate PA as a signaling molecule in response to environmental signals (reviewed in [PMID 19394438]). In the PLC pathway, phosphatidylinositol-4,5-bisphosphate, derived from phosphatidylinositol, is converted to diacylglycerol which is rapidly phosphorylated to PA. In the PLD pathway, PA is directly formed from structural lipid phosphatidylcholine. The two pathways are differentially activated in response to different stimulates [PMID 16023886]. Once formed, PA can be further converted to diacylglycerol pyrophosphate (DGPP) by PA kinase (reviewed in [PMID 16469533]). This is a possible mechanism in PA attenuation. Interestingly, mammals do not seem to have PA kinase activity.
